Organism: Zea mays M37W
Source: MaizeGDB_E2P2_M37W E2P2 pathway table (computationally predicted pathway/genome database)

Reaction steps:
1. uroporphyrinogen-III + 4 H+ => coproporphyrinogen III + 4 CO2 (EC 4.1.1.37)
   enzyme: uroporphyrinogen decarboxylase, encoded by Zm00032ab016630, Zm00032ab110020, Zm00032ab140220, Zm00032ab164310, Zm00032ab206800, Zm00032ab235790, Zm00032ab374630, Zm00032ab374650, Zm00032ab374660, Zm00032ab374690, Zm00032ab374700, Zm00032ab457540
2. coproporphyrinogen III + dioxygen + 2 H+ => protoporphyrinogen IX + 2 CO2 + 2 H2O (EC 1.3.3.3)
   enzyme: coproporphyrinogen oxidase, encoded by Zm00032ab073780
3. protoporphyrinogen IX + 3 dioxygen => protoporphyrin IX + 3 hydrogen peroxide (EC 1.3.3.4)
   enzyme: protoporphyrinogen oxidase, encoded by Zm00032ab081780, Zm00032ab133170, Zm00032ab347480
4. protoporphyrin IX + Fe2+ => protoheme + 2 H+ (EC 4.98.1.1; location: periplasm (sensu Gram-negative Bacteria), cytosol)
   enzyme: protoporphyrin ferrochelatase, encoded by Zm00032ab100910, Zm00032ab237200, Zm00032ab252340

Genes (19): Zm00032ab016630, Zm00032ab110020, Zm00032ab140220, Zm00032ab164310, Zm00032ab206800, Zm00032ab235790, Zm00032ab374630, Zm00032ab374650, Zm00032ab374660, Zm00032ab374690, Zm00032ab374700, Zm00032ab457540, Zm00032ab073780, Zm00032ab081780, Zm00032ab133170, Zm00032ab347480, Zm00032ab100910, Zm00032ab237200, Zm00032ab252340

The pathway described above is: heme b biosynthesis I (aerobic)

Identifier: HEME-BIOSYNTHESIS-II
Pathway class: Heme b Biosynthesis
Linked pathways: heme b -> protoheme + (2E,6E)-farnesyl diphosphate + H2O => ferroheme o + diphosphate; uroporphyrinogen-III -> tetrapyrrole biosynthesis I (from glutamate)
Evidence in the reference record: experimental

Summary (from the reference record of this pathway):
General background: Heme (protoheme, heme b) is an iron-containing prosthetic group found in many essential proteins including cytochromes and heme-containing globins. It is a porphyrin member of the cyclic tetrapyrroles. It is biosynthesized as protoheme, but different derivatives of protoheme can be formed that differ in modifications to the porphyrin ring, including how it is bound to the protein, such as for instance in heme o or heme d. The protoheme biosynthetic pathway shown here for plants is generally found in archae and some bacteria (including ECOLI) [PMID 13680202] [PMID 12177321] [PMID 16093570]. In all these organisms the tetrapyrrole biosynthesis pathway starts with glutamate (see tetrapyrrole biosynthesis I (from glutamate)). Plants biosynthesize heme and compounds derived from heme via glutamate for various biological functions such as photosynthetic and respiratory cytochromes (energy transduction), oxidases (catalase, peroxidase) employed for scavenging reactive oxygen species (ROS), hemoglobin including leghemoglobin (oxygen homeostasis) and cytochrome P450 for the production of specialized (secondary) metabolites [PMID 17416636]. There is a similar pathway for the biosynthesis of heme in E.coli and several other species of bacteria. However, it includes an enzyme, anaerobic coproporphyrinogen III oxidase (EC 1.3.99.22), that can catalyze the transition from coproporphyrinogen III to protoporphyrinogen IX without the need for molecular oxygen. This enzyme is found in many bacteria, but does not appear to be present in archaea or eukarya (the only reference for the enzyme in a eukaryote is in the organism Tetrahymena thermophila, but this finding is based on sequence analysis alone, and has not been verified biochemically) [PMID 12114526]. About the pathway: There are several branchpoints along the way from glutamate to heme that give rise to various other essential, structural related compounds of heme. One branch point at uroporphyrinogen-III leads to biosynthesis of siroheme (see siroheme biosynthesis), a heme-like prosthetic group that is found in only two but indispensable plant enzymes, sulfite and nitrite reductases [PMID 9006913]. A second branch point at protoporphyrin IX leads to biosynthesis of chlorophyll in plants (see 3,8-divinyl-chlorophyllide a biosynthesis I (aerobic, light-dependent)) and bacteriochlorophyll in photosynthetic bacteria. Two enzymes at that branchpoint, i.e. ferrochelatase [PMID 17416636] and Mg-chelatase decide whether protoporphyrin IX is channeled towards Mg-containing chlorophyllides or Fe-containing hemes. The two ferrochelatases (FC1 and FC2) found in Arabidopsis thaliana have been identified and characterized. The difference in expression pattern and localization between the two ferrochelatases has been interpreted as a division of the corresponding function. FC1 has been shown to be co-expressed with the entry enzyme of the tetrapyrrole biosynthesis I (from glutamate), i.e. glutamyl-tRNA reductase (HEMA2) and is involved under normal conditions in heme biosynthesis in non-photosynthetic tissues. However, under oxidative stress, FC1 together with HEMA2 is induced in photosynthetic tissues and contributes to heme supply for defensive hemoproteins such as cytochrome P450's. The other cooperative pair, i.e. FC2 and HEMA1 is involved under normal conditions in heme biosynthesis in photosynthetic tissues [PMID 17416636]. Two more enzymes involved in the heme biosynthesis have been characterized in Arabidopsis thaliana so far. Coproporphyrinogen III oxidase, which forms protoporphyrinogen IX by oxidative decarboxylation and protoporphyrinogen oxidase generating protoporphyrin IX the aforementioned branchpoint compound of the pathway [PMID 8982084].
